# Solute transport > channels > AMT family

Organism: Setaria viridis
Source: MapMan bin assignment (PLAZA 5.0)

Solute transport > channels > AMT family > ammonium transporter (AMT1) (2):
LOC117841373, LOC117865252

Solute transport > channels > AMT family > ammonium transporter (AMT2/3) (7):
- LOC117855803 (ammonium transporter 3 member 1)
- LOC117846954 (ammonium transporter 2 member 1)
- LOC117857427 (ammonium transporter 3 member 3)
- LOC117835930 (ammonium transporter 3 member 2)
- LOC117857105 (ammonium transporter 2 member 2)
- LOC117840067 (ammonium transporter 2 member 5)
- LOC117857106 (ammonium transporter 2 member 3)

Identifier: 24.3.4
Parent bin: Solute transport > channels
Child terms with annotated genes: Solute transport > channels > AMT family > ammonium transporter (AMT1) (2); Solute transport > channels > AMT family > ammonium transporter (AMT2/3) (7)
